One subsystem of Methylophilus_sp__Leaf414_SEED_model (roschlec/phdproject), a genome-scale metabolic model of Methylophilus sp. Leaf414: 7 reactions and 6 genes.
The model file names no subsystems; reactions are grouped by the subsystem or pathway that their identifiers have in BiGG, VMH, KEGG or MetaCyc, so a group may be only a fragment of its pathway.

1. acetyl CoA 3 methyl 2 oxobutanoate C acetyltransferase thioester hydrolysing carboxymethyl forming, EC 2.3.3.13, 4.1.3.12
   H2O + Acetyl-CoA + 3-Methyl-2-oxobutanoate → CoA + H+ + 2-Isopropylmalate  (cytosol_0)
   Genes: fig|6666666.367529.peg.2254 or fig|6666666.367529.peg.2916

2. 2-Isopropylmalate hydro-lyase, EC 4.2.1.33
   2-Isopropylmalate ⇌ H2O + 2-Isopropylmaleate  (cytosol_0)
   Genes: fig|6666666.367529.peg.2463 or fig|6666666.367529.peg.2462 or (fig|6666666.367529.peg.2463 and fig|6666666.367529.peg.2462)

3. 3-Isopropylmalate hydro-lyase, EC 4.2.1.33
   3-Isopropylmalate ⇌ H2O + 2-Isopropylmaleate  (cytosol_0)
   Genes: fig|6666666.367529.peg.2463 or fig|6666666.367529.peg.2462 or (fig|6666666.367529.peg.2462 and fig|6666666.367529.peg.2463)

4. 3-Isopropylmalate:NAD+ oxidoreductase, EC 1.1.1.85
   NAD + 3-Isopropylmalate ⇌ NADH + H+ + 2-isopropyl-3-oxosuccinate  (cytosol_0)
   Genes: fig|6666666.367529.peg.2464 or fig|6666666.367529.peg.2464

5. 2-Oxo-4-methyl-3-carboxypentanoate decarboxylation
   H+ + 2-isopropyl-3-oxosuccinate → CO2 + 4MOP  (cytosol_0)
   Genes: fig|6666666.367529.peg.2464

6. 2 3 Dihydroxy 3 methylpentanoate hydro lyase, EC 4.2.1.9
   2,3-Dihydroxy-3-methylvalerate → H2O + 3MOP  (cytosol_0)
   Genes: fig|6666666.367529.peg.2811

7. 2R 3S 3 methylmalate NAD plus oxidoreductase, EC 1.1.1.85
   NADH + CO2 + 2-Oxobutyrate ⇌ NAD + D-erythro-3-Methylmalate  (cytosol_0)
   Genes: fig|6666666.367529.peg.2464

Subsystem: Valine, leucine and isoleucine biosynthesis